Organism: Mus musculus (translated from human by orthology)
Evidence: text mining, prediction, high-throughput screens or automatic expansion of pathway diagrams; not curated as such by hand

Text-mined or predicted regulation:
Bdnf (Neurotrophic factor BDNF precursor form) acts on [this gene product] [REACH, Sparser; PMID 21145366]
Cdkn1a (Cyclin-dependent kinase inhibitor 1) acts on [this gene product] [REACH; PMID 23361053]
Csnk2a2 (Casein kinase II subunit alpha') acts on [this gene product] [NetworKIN; PMID 17570479]
Ngf (Beta-nerve growth factor) acts on [this gene product] [REACH, Sparser; PMID 21145366]
Nrg1 acts on [this gene product] [REACH; PMID 23840586]
Ar (Androgen receptor) induces transcription of [this gene product] [ExTRI; PMID 12165860, 16254079]
Nrg1 induces transcription of [this gene product] [ExTRI; PMID 15073182, 18283314]
E2f1 (Transcription factor E2F1) induces transcription of [this gene product] [TFactS, DoRothEA confidence D; PMID 21085677]
Snai1 (Zinc finger protein SNAI1) represses transcription of [this gene product] [GEREDB; PMID 20421926]
Transcription factors without a cited paper, each regulates transcription of [this gene product]: E2f4 [ARACNe-GTEx, PAZAR, DoRothEA confidence D]; Ets1, Hnf4a, Mitf, Stat1, Tfap2c, Znf263 [PAZAR, DoRothEA confidence D]; Myb [RegNetwork, TRED, DoRothEA confidence D]; Myc [ARACNe-GTEx, RegNetwork, TRED, DoRothEA confidence D]; Six5 [ReMap, DoRothEA confidence D]
Phosphorylation at Thr261 by Cdkn1a [REACH; PMID 23361053]
Phosphorylation at Ser360 by Nrg1 [REACH; PMID 23840586]; Bdnf [REACH, Sparser; PMID 21145366]; Ngf [REACH, Sparser; PMID 21145366]

Target: Pa2g4
Identifier: P50580
Protein name: Proliferation-associated protein 2G4